Organism: Ceratophyllum demersum
Source: MapMan bin assignment (PLAZA 5.0)

Genes assigned to this bin (1):
- CDE07G0556

MapMan bin: Carbohydrate metabolism > nucleotide sugar biosynthesis > GDP-D-mannose biosynthesis > GDP-D-mannose pyrophosphorylase activator (KONJAC)
Identifier: 3.13.1.2
Parent bin: Carbohydrate metabolism > nucleotide sugar biosynthesis > GDP-D-mannose biosynthesis
